MapMan bin: Secondary metabolism > terpenoids > carotenoid biosynthesis > xanthophylls > carotenoid hydroxylase activities > carotenoid hydroxylase
Species: Setaria italica
Database: MapMan bin assignment (PLAZA 5.0)
Identifier: 9.1.6.2.1.4
Parent bin: Secondary metabolism > terpenoids > carotenoid biosynthesis > xanthophylls > carotenoid hydroxylase activities

Genes assigned to this bin (1):
- Seita.1G070400
